Gut microbiome atlas model msp_0322: Alanine, aspartate and glutamate metabolism
Organism: unclassified Ruminococcus (metagenomic species pangenome msp_0322)
15 reactions.
The model file names no subsystems; reactions are grouped by the subsystem or pathway that their identifiers have in BiGG, VMH, KEGG or MetaCyc, so a group may be only a fragment of its pathway.

reaction | equation | compartment | EC | gene rule | PMID
L-Glutamate:NAD+ oxidoreductase (deaminating) | NADH + NH3 + 2-Oxoglutarate + H+ => H2O + NAD + L-Glutamate | cytosol | 1.4.1.2, 1.4.1.3, 1.4.1.4 | - | -
L-Glutamate:ammonia ligase (ADP-forming) | ATP + NH3 + L-Glutamate => ADP + Phosphate + L-Glutamine + H+ | cytosol | 6.3.1.2 | - | -
L-Glutamate:NADP+ oxidoreductase (transaminating) | NADPH + 2-Oxoglutarate + L-Glutamine + H+ => NADP + 2 L-Glutamate | cytosol | 1.4.1.13 | - | -
L-Aspartate:2-oxoglutarate aminotransferase | 2-Oxoglutarate + L-Aspartate <=> L-Glutamate + Oxaloacetate | cytosol | 2.6.1.1 | - | -
4-Aminobutanoate:2-oxoglutarate aminotransferase | 2-Oxoglutarate + GABA <=> L-Glutamate + 4-Oxobutanoate | cytosol | 2.6.1.19 | - | -
L-Glutamine amidohydrolase | H2O + L-Glutamine => NH3 + L-Glutamate | cytosol | 3.5.1.2, 3.5.1.38, 6.3.5.5 | - | -
L-aspartate:L-glutamine amido-ligase (AMP-forming) | H2O + ATP + L-Aspartate + L-Glutamine => PPi + AMP + L-Glutamate + L-Asparagine | cytosol | 6.3.5.4 | - | -
L-Asparagine amidohydrolase | H2O + L-Asparagine => NH3 + L-Aspartate | cytosol | 3.5.1.1, 3.5.1.38 | - | -
L-Aspartic acid:oxygen oxidoreductase (deaminating) | H2O + O2 + L-Aspartate => NH3 + H2O2 + Oxaloacetate | cytosol | 1.4.3.2, 1.4.3.16 | - | -
L-Aspartate:ammonia ligase (AMP-forming) | ATP + NH3 + L-Aspartate => PPi + AMP + L-Asparagine | cytosol | 6.3.1.1 | - | -
L-Aspartate ammonia-lyase | L-Aspartate => NH3 + Fumarate | cytosol | 3.5.1.38, 4.3.1.1 | - | -
L-Citrulline:L-aspartate ligase (AMP-forming) | ATP + L-Aspartate + Citrulline <=> PPi + AMP + L-Argininosuccinate | cytosol | 6.3.4.5 | - | -
N-(L-Argininosuccinate) arginie-lyase | L-Argininosuccinate => L-Arginine + Fumarate | cytosol | 4.3.2.1 | - | -
L-Glutamine:D-fructose-6-phosphate aminotransferase (hexose | L-Glutamine + D-fructose-6-phosphate => L-Glutamate + D-Glucosamine phosphate | cytosol | 2.6.1.16 | - | -
L-Glutamate:NADP+ oxidoreductase (deaminating) | NADPH + NH3 + 2-Oxoglutarate + H+ => H2O + NADP + L-Glutamate | cytosol | 1.4.1.3, 1.4.1.4 | - | -